Pentose phosphate pathway in Ornithinimicrobium avium AMA3305

Genome GCF_003351765.1 (Actinomycetota); 6 of 8 orthologous groups present.

- Zwf, Glucose-6-phosphate dehydrogenase (COG0364; EC 1.1.1.49): DV701_RS02340 (WP_114926907.1, 517 aa), DV701_RS10525 (WP_114931005.1, 460 aa), DV701_RS11835 (WP_228255355.1, 478 aa)
  D-glucose 6-phosphate + NADP(+) = 6-phospho-D-glucono-1,5-lactone + NADPH + H(+)
- Pgl, 6-phosphogluconolactonase (COG0363; EC 3.1.1.31): DV701_RS02335 (WP_162802754.1, 618 aa), DV701_RS08905 (WP_114927994.1, 261 aa)
  6-phospho-D-glucono-1,5-lactone + H2O = 6-phospho-D-gluconate + H(+)
- Rpe, Ribulose-5-phosphate 3-epimerase (COG0036; EC 5.1.3.1): DV701_RS02060 (WP_228255166.1, 228 aa)
  D-ribulose 5-phosphate = D-xylulose 5-phosphate
- RpiB, Ribose 5-phosphate isomerase B (COG0698; EC 5.3.1.6): DV701_RS07055 (WP_114927683.1, 157 aa), DV701_RS17215 (WP_114930156.1, 146 aa)
  aldehydo-D-ribose 5-phosphate = D-ribulose 5-phosphate
- TktA, Transketolase (COG0021; EC 2.2.1.1): DV701_RS02355 (WP_228255302.1, 753 aa)
  D-sedoheptulose 7-phosphate + D-glyceraldehyde 3-phosphate = aldehydo-D-ribose 5-phosphate + D-xylulose 5-phosphate
- TalB, Transaldolase (COG0176; EC 2.2.1.2): DV701_RS02350 (WP_114926909.1, 381 aa), DV701_RS11790 (WP_114928495.1, 378 aa)
  D-sedoheptulose 7-phosphate + D-glyceraldehyde 3-phosphate = D-erythrose 4-phosphate + beta-D-fructose 6-phosphate
Not found in this genome: Gnd (COG0362), RpiA (COG0120)
